Organism: Caulifigura coniformis. Proteins placed by automatic annotation (unreviewed entries).

Sub-pathway: glycine from L-serine
Step 1 of 1: glycine hydroxymethyltransferase (EC 2.1.2.1). Genes: glyA (Pan44_00480, A0A517S7C9)
  (6R)-5,10-methylene-5,6,7,8-tetrahydrofolate + glycine + H2O = (6S)-5,6,7,8-tetrahydrofolate + L-serine [RHEA:15481]

Pathway: glycine biosynthesis (amino-acid biosynthesis) in Caulifigura coniformis.
